AGORA2 Campylobacter troglodytis MIT 05 9149A: NAD metabolism
Organism: Campylobacter troglodytis MIT 05 9149A
7 reactions and 5 genes.

- ATP + NAD+ → ADP + H+ + NADP+ in the cytosol. NAD Kinase (EC 2.7.1.23), encoded by Campylobacter_troglodytis_MIT_05_9149A__.RAST.CDS.1449. Rhea 18632; KEGG R00104; MetaNetX MNXR101882.
- dTTP + NAD+ → dTDP + H+ + NADP+ in the cytosol. NAD kinase (dTTP) (EC 2.7.1.23), encoded by Campylobacter_troglodytis_MIT_05_9149A__.RAST.CDS.1449. MetaNetX MNXR94325.
- H2O + Nicotinamide → Nicotinate + Ammonium in the cytosol. nicotinamidase (EC 3.5.1.19), encoded by Campylobacter_troglodytis_MIT_05_9149A__.RAST.CDS.265. MetaNetX MNXR83458.
- H+ + Nicotinate + 5-Phospho-alpha-D-ribose 1-diphosphate → Nicotinate D-ribonucleotide + Diphosphate in the cytosol. NAPRTase (EC 2.4.2.11), encoded by Campylobacter_troglodytis_MIT_05_9149A__.RAST.CDS.1308. MetaNetX MNXR101910.
- ATP + H+ + Nicotinate D-ribonucleotide → Deamino-NAD+ + Diphosphate in the cytosol. Nicotinate-Nucleotide Adenylyltransferase (EC 2.7.7.1, 2.7.7.18), encoded by Campylobacter_troglodytis_MIT_05_9149A__.RAST.CDS.1218. Rhea 22863; KEGG R03005; MetaNetX MNXR101978.
- ATP + Deamino-NAD+ + Ammonium → AMP + H+ + NAD+ + Diphosphate in the cytosol. NAD synthase (nh3) (EC 6.3.1.5, 6.3.5.1), encoded by Campylobacter_troglodytis_MIT_05_9149A__.RAST.CDS.816. Rhea 21191; KEGG R00189; MetaNetX MNXR101897.
- 5,6-Dimethylbenzimidazole + Nicotinate D-ribonucleotide → N1-(5-Phospho-alpha-D-ribosyl)-5,6-dimethylbenzimidazole + H+ + Nicotinate in the cytosol. Nicotinate-nucleotide dimethylbenzimidazole phosphoribosyltransferase (EC 2.4.2.21), no gene assigned. MetaNetX MNXR3837.

Genes: Campylobacter_troglodytis_MIT_05_9149A__.RAST.CDS.1449, Campylobacter_troglodytis_MIT_05_9149A__.RAST.CDS.816, Campylobacter_troglodytis_MIT_05_9149A__.RAST.CDS.1308, Campylobacter_troglodytis_MIT_05_9149A__.RAST.CDS.265, Campylobacter_troglodytis_MIT_05_9149A__.RAST.CDS.1218